Organism: Carica papaya
Source: MapMan bin assignment (PLAZA 5.0)

Transcription factor (3):
Cpa.g.sc2.240, Cpa.g.sc116.43, Cpa.g.sc75.88

Ubiquitin protein ligase (1):
Cpa.g.sc136.54

MapMan bin: External stimuli response > salinity > gibberellin-abscisic acid signalling pathways crosstalk
Identifier: 26.6.2
Parent bin: External stimuli response > salinity
Child terms with annotated genes: External stimuli response > salinity > gibberellin-abscisic acid signalling pathways crosstalk > transcription factor (DELLA) (3); External stimuli response > salinity > gibberellin-abscisic acid signalling pathways crosstalk > ubiquitin protein ligase (XERICO) (1)
